Organism: Calycomorphotria hydatis. Proteins placed by automatic annotation (unreviewed entries).

Sub-pathway: (R)-pantoate from 3-methyl-2-oxobutanoate
Step 1 of 2: 3-methyl-2-oxobutanoate hydroxymethyltransferase (EC 2.1.2.11). Genes: panB (V22_22140, A0A517T9C9)
  (6R)-5,10-methylene-5,6,7,8-tetrahydrofolate + 3-methyl-2-oxobutanoate + H2O = 2-dehydropantoate + (6S)-5,6,7,8-tetrahydrofolate [RHEA:11824]
Step 2 of 2: 2-dehydropantoate 2-reductase (EC 1.1.1.169). Genes: V22_25300 (A0A517TA76)
  (R)-pantoate + NADP(+) = 2-dehydropantoate + NADPH + H(+) [RHEA:16233]

Sub-pathway: beta-alanine from L-aspartate
Step 1 of 1: aspartate 1-decarboxylase (EC 4.1.1.11). Genes: panD (V22_28250, A0A517TB32)
  L-aspartate + H(+) = beta-alanine + CO2 [RHEA:19497]

Sub-pathway: (R)-pantothenate from (R)-pantoate and beta-alanine
Step 1 of 1: pantoate--beta-alanine ligase (AMP-forming) (EC 6.3.2.1). Genes: panC (V22_36790, A0A517TDG6)
  (R)-pantoate + beta-alanine + ATP = (R)-pantothenate + AMP + diphosphate + H(+) [RHEA:10912]

Pathway: (R)-pantothenate biosynthesis (cofactor biosynthesis) in Calycomorphotria hydatis.
